Vegetative structure development

Organism: Salvia hispanica
Source: Plant Reactome R-SHI-9031670; GO: developmental vegetative growth (GO:0080186)

Inferred computationally, by protein orthology, from the curated rice pathway; names of forms and residue numbers follow that pathway's proteins.

Part of: Growth and developmental processes
Contains the pathways:
- Regulation of leaf development
- Root structure development

Members (sub-pathways included) (34): g10004, g12249, g12693, g14567, g18412, g20192, g21881, g24834, g26161, g26900, g27433, g27563, g30250, g32289, g33673, g35618, g35928, g36853, g37564, g37750, g38194, g38349, g40004, g41372, g46505, g46848, g5967, g6126, g7807, g9111, g9117, g9424, g9619, g9972